Organism: Methylobacterium soli. Proteins placed by automatic annotation (unreviewed entries).

Member: preQ1 synthase (EC 1.7.1.13). Genes: queF (F6X53_22455, A0A6L3STA1)
  7-aminomethyl-7-carbaguanine + 2 NADP(+) = 7-cyano-7-carbaguanine + 2 NADPH + 3 H(+) [RHEA:13409]
Member: tRNA-guanosine(34) preQ1 transglycosylase (EC 2.4.2.29). Genes: tgt (F6X53_23525, A0A6L3SSH0)
  7-aminomethyl-7-carbaguanine + guanosine(34) in tRNA = 7-aminomethyl-7-carbaguanosine(34) in tRNA + guanine [RHEA:24104]
Member: S-adenosylmethionine:tRNA ribosyltransferase-isomerase (EC 2.4.99.17). Genes: queA (F6X53_23530, A0A6L3SUI8)
  7-aminomethyl-7-carbaguanosine(34) in tRNA + S-adenosyl-L-methionine = epoxyqueuosine(34) in tRNA + adenine + L-methionine + 2 H(+) [RHEA:32155]
Member: epoxyqueuosine reductase (EC 1.17.99.6). Genes: queG (F6X53_00990, A0A6L3T547)
  epoxyqueuosine(34) in tRNA + AH2 = queuosine(34) in tRNA + A + H2O [RHEA:32159]

Pathway: tRNA-queuosine biosynthesis (trna modification) in Methylobacterium soli.
